S-adenosyl-L-methionine biosynthesis in Columbina picui

Class: Amino-acid biosynthesis. Proteins placed by automatic annotation (unreviewed entries).

Sub-pathway: S-adenosyl-L-methionine from L-methionine
Step 1 of 1: methionine adenosyltransferase (EC 2.5.1.6). Genes: Mat1a (COLPIC_R01992, A0A7K4RRF5), Mat2a (COLPIC_R08989, A0A7K4SGQ0)
  L-methionine + ATP + H2O = S-adenosyl-L-methionine + phosphate + diphosphate [RHEA:21080]

Not placed at a step:
Other members. Genes: Mat2b (COLPIC_R01830, A0A7K4RK94)
